Catabolism of salicylate esters (SalAR Operon activation) (SMP0646775)

Organism: Campylobacter gracilis RM3268
Category: Metabolite Pathway / Metabolic
Propagated by homology from SMP0290493

Summary
The salAR operon in Acinetobacter sp. strain ADP1 is a sophisticated regulatory unit that plays a crucial role in the catabolism of salicylate, a compound that can originate from sources such as ethyl salicylate. When the concentration of salicylate in the environment reaches a high level, it acts as an inducer for the regulatory protein SalR. Upon its activation, SalR binds to the promoter region of the salAR operon, initiating the transcription of its genes. This process primarily enhances the expression of salA, which encodes salicylate hydroxylase. This enzyme catalyzes the conversion of salicylate into catechol, an important metabolic intermediate. Once produced, catechol is further processed by the catBCIJFD operon, which is integral to the subsequent degradation pathway. This operon facilitates the transformation of catechol into 3-Oxoadipate , which is then broken down into succinate. Succinate is a pivotal component that enters the tricarboxylic acid (TCA) cycle, thereby contributing to the organism’s energy production. Through this metabolic route, Acinetobacter sp. strain ADP1 not only efficiently utilizes salicylate and its derivatives as carbon sources but also integrates the breakdown products into its broader energy-generating pathways. This seamless transition from salicylate to catechol and subsequently to succinate underscores the intricacy and efficiency of metabolic regulation in responses to environmental cues, illustrating the organism's ability to adapt to diverse substrates and optimize its energy yield.

Proteins
RpoA

Genes in the diagram
CAMGR0001_0880, CAMGR0001_2383, CAMGR0001_1110, rpoA, rpoZ, CAMGR0001_2807

Compounds and other labels in the diagram
Catechol; NAD; NADH; Oxygen; Promoter; Salicylic acid; Water